Organism: Vaccinium macrocarpon
Source: MapMan bin assignment (PLAZA 5.0)

Genes assigned to this bin (5):
vmacro16241, vmacro16242, vmacro16243, vmacro16244, vmacro21855

MapMan bin: Redox homeostasis > thiol-based redox regulation > thioredoxin activities > nucleoredoxin
Identifier: 10.4.3.8
Parent bin: Redox homeostasis > thiol-based redox regulation > thioredoxin activities
